A KEGG organism pathway
Organism: Hartmannibacter diazotrophicus (Prokaryotes > Bacteria > Alphaproteobacteria > Hartmannibacter)
Genes are placed on KEGG's reference pathway by orthology. The organism may not use every step.

Reaction sequence 1:
1. L-Aspartate => 4-Phospho-L-aspartate. ATP + L-Aspartate <=> ADP + 4-Phospho-L-aspartate (R00480, EC 2.7.2.4). Catalysed by aspartate kinase: lysC (HDIA_3770).
2. 4-Phospho-L-aspartate => L-Aspartate 4-semialdehyde. L-Aspartate 4-semialdehyde + Orthophosphate + NADP+ <=> 4-Phospho-L-aspartate + NADPH + H+ (R02291, EC 1.2.1.11). Catalysed by aspartate-semialdehyde dehydrogenase: asd2 (HDIA_4052).
3. L-Aspartate 4-semialdehyde => (2S,4S)-4-Hydroxy-2,3,4,5-tetrahydrodipicolinate. L-Aspartate 4-semialdehyde + Pyruvate <=> (2S,4S)-4-Hydroxy-2,3,4,5-tetrahydrodipicolinate + H2O (R10147, EC 4.3.3.7). Catalysed by 4-hydroxy-tetrahydrodipicolinate synthase: dapAL (HDIA_0811), dapA_1 (HDIA_1360), dapA_2 (HDIA_3938).
4. (2S,4S)-4-Hydroxy-2,3,4,5-tetrahydrodipicolinate => 2,3,4,5-Tetrahydrodipicolinate. 2,3,4,5-Tetrahydrodipicolinate + NAD+ + H2O <=> (2S,4S)-4-Hydroxy-2,3,4,5-tetrahydrodipicolinate + NADH + H+ (R04198, EC 1.17.1.8). Catalysed by 4-hydroxy-tetrahydrodipicolinate reductase: dapB (HDIA_0609). Alternatively: 2,3,4,5-Tetrahydrodipicolinate + NADP+ + H2O <=> (2S,4S)-4-Hydroxy-2,3,4,5-tetrahydrodipicolinate + NADPH + H+ (R04199, EC 1.17.1.8). Catalysed by 4-hydroxy-tetrahydrodipicolinate reductase: dapB.
5. 2,3,4,5-Tetrahydrodipicolinate => N-Succinyl-2-L-amino-6-oxoheptanedioate. Succinyl-CoA + 2,3,4,5-Tetrahydrodipicolinate + H2O <=> CoA + N-Succinyl-2-L-amino-6-oxoheptanedioate (R04365, EC 2.3.1.117). Catalysed by 2,3,4,5-tetrahydropyridine-2,6-dicarboxylate N-succinyltransferase: dapD (HDIA_0116).
6. N-Succinyl-2-L-amino-6-oxoheptanedioate <=> N-Succinyl-LL-2,6-diaminoheptanedioate. N-Succinyl-LL-2,6-diaminoheptanedioate + 2-Oxoglutarate <=> N-Succinyl-2-L-amino-6-oxoheptanedioate + L-Glutamate (R04475, EC 2.6.1.17). Catalysed by acetylornithine/N-succinyldiaminopimelate aminotransferase: aruC (HDIA_0566); N-succinyldiaminopimelate aminotransferase: dapC (HDIA_1285).
7. N-Succinyl-LL-2,6-diaminoheptanedioate => LL-2,6-Diaminoheptanedioate. N-Succinyl-LL-2,6-diaminoheptanedioate + H2O <=> Succinate + LL-2,6-Diaminoheptanedioate (R02734, EC 3.5.1.18). Catalysed by succinyl-diaminopimelate desuccinylase: dapE_1 (HDIA_0117), argE_3 (HDIA_2933).
8. LL-2,6-Diaminoheptanedioate <=> meso-2,6-Diaminoheptanedioate (R02735, EC 5.1.1.7). Catalysed by diaminopimelate epimerase: dapF (HDIA_4128).
9. meso-2,6-Diaminoheptanedioate => L-Lysine. meso-2,6-Diaminoheptanedioate <=> L-Lysine + CO2 (R00451, EC 4.1.1.20). Catalysed by diaminopimelate decarboxylase: lysA_1 (HDIA_0126), lysA_2 (HDIA_1426).

Further reactions:
  meso-2,6-Diaminoheptanedioate => UDP-N-acetylmuramoyl-L-alanyl-gamma-D-glutamyl-meso-2,6-diaminopimelate. ATP + UDP-N-acetylmuramoyl-L-alanyl-D-glutamate + meso-2,6-Diaminoheptanedioate <=> ADP + Orthophosphate + UDP-N-acetylmuramoyl-L-alanyl-gamma-D-glutamyl-meso-2,6-diaminopimelate (R02788, EC 6.3.2.13). Catalysed by MurE/MurF fusion protein: murE (HDIA_2981).
  UDP-N-acetylmuramoyl-L-alanyl-gamma-D-glutamyl-meso-2,6-diaminopimelate => UDP-N-acetylmuramoyl-L-alanyl-D-glutamyl-6-carboxy-L-lysyl-D-alanyl-D-alanine. ATP + UDP-N-acetylmuramoyl-L-alanyl-gamma-D-glutamyl-meso-2,6-diaminopimelate + D-Alanyl-D-alanine <=> ADP + Orthophosphate + UDP-N-acetylmuramoyl-L-alanyl-D-glutamyl-6-carboxy-L-lysyl-D-alanyl-D-alanine (R04617, EC 6.3.2.10). Catalysed by MurE/MurF fusion protein: murE.
  L-Homoserine <=> L-Aspartate 4-semialdehyde. L-Homoserine + NAD+ <=> L-Aspartate 4-semialdehyde + NADH + H+ (R01773, EC 1.1.1.3). Catalysed by homoserine dehydrogenase: hom (HDIA_2772).
  L-Homoserine <=> L-Aspartate 4-semialdehyde. L-Homoserine + NADP+ <=> L-Aspartate 4-semialdehyde + NADPH + H+ (R01775, EC 1.1.1.3). Catalysed by homoserine dehydrogenase: hom.

Name of this pathway: Lysine biosynthesis - Hartmannibacter diazotrophicus
KEGG pathway hdi00300
Class: Metabolism > Amino acid metabolism

Modules complete in this genome:
  Lysine biosynthesis, succinyl-DAP pathway, aspartate => lysine (M00016)
